Vitamin B6 metabolism - Haloterrigena alkaliphila
KEGG pathway hakz00750
Organism: Haloterrigena alkaliphila (Prokaryotes > Archaea > Methanobacteriota > Haloterrigena)
The steps and any description are KEGG's general ones. This genome's genes are matched to them by orthology.
Class: Metabolism > Metabolism of cofactors and vitamins

[Reactions]
- D-Ribose 5-phosphate + D-Glyceraldehyde 3-phosphate + L-Glutamine => Pyridoxal phosphate. D-Ribose 5-phosphate + D-Glyceraldehyde 3-phosphate + L-Glutamine <=> Pyridoxal phosphate + L-Glutamate + 3 H2O + Orthophosphate (R10089, EC 4.3.3.6). Catalysed by pyridoxal 5'-phosphate synthase pdxS subunit: pdxS (J0X25_04170), pdxS (J0X25_19425); pyridoxal 5'-phosphate synthase pdxT subunit: pdxT (J0X25_05450).
- O-Phospho-4-hydroxy-L-threonine => 4-Hydroxy-L-threonine. O-Phospho-4-hydroxy-L-threonine + H2O <=> 4-Hydroxy-L-threonine + Orthophosphate (R05086, EC 4.2.3.1). Catalysed by threonine synthase: J0X25_01260, J0X25_03605, thrC (J0X25_08105), thrC (J0X25_19470).
- Pyridoxine <=> Pyridoxal. Pyridoxine + NADP+ <=> Pyridoxal + NADPH + H+ (R01708, EC 1.1.1.65). Catalysed by pyridoxine 4-dehydrogenase: J0X25_08795.

[Modules complete in this genome]
- Pyridoxal phosphate biosynthesis, R5P + glyceraldehyde-3P + glutamine => pyridoxal-P (M00916)
